Hydrogen sulfide biosynthesis in Paracoccus aminovorans

Class: Sulfur metabolism. Proteins placed by automatic annotation (unreviewed entries).

Sub-pathway: sulfite from sulfate
Step 1 of 3: sulfate adenylyltransferase (EC 2.7.7.4); adenylyl-sulfate kinase (EC 2.7.1.25). Genes: cysN (SAMN04488021_10796, A0A1I2Z804)
  sulfate + ATP + H(+) = adenosine 5'-phosphosulfate + diphosphate [RHEA:18133]
  adenosine 5'-phosphosulfate + ATP = 3'-phosphoadenylyl sulfate + ADP + H(+) [RHEA:24152]
